A KEGG organism pathway
Organism: Cavenderia fasciculata (cellular slime mold) (Eukaryotes > Protists > Amoebozoa > Dictyostelia)
Genes are placed on KEGG's reference pathway by orthology. The organism may not use every step.

## Reactions
- Phosphatidylcholine <=> Arachidonate. Phosphatidylcholine + H2O <=> 1-Acyl-sn-glycero-3-phosphocholine + Arachidonate (R01317, EC 3.1.1.4). Catalysed by phospholipase B1, membrane-associated: DFA_12052.
- Prostaglandin H2 <=> Prostaglandin D2 (R02266, EC 5.3.99.2). Catalysed by prostaglandin-H2 D-isomerase / glutathione transferase: DFA_04599, DFA_04484, DFA_03910, DFA_02259, DFA_03927, DFA_11252.
- Leukotriene A4 => Leukotriene B4. Leukotriene A4 + H2O <=> Leukotriene B4 (R03057, EC 3.3.2.6). Catalysed by leukotriene-A4 hydrolase: lkhA (DFA_08418).

The pathway described above: Arachidonic acid metabolism - Cavenderia fasciculata (cellular slime mold)
KEGG pathway dfa00590
Class: Metabolism > Lipid metabolism
